Organism: Vallitalea guaymasensis. Proteins placed by automatic annotation (unreviewed entries).

Other members. Genes: efp (HYG85_19795, A0A8J8MDR3)

Pathway: polypeptide chain elongation (protein biosynthesis) in Vallitalea guaymasensis.
